RNA processing > organelle machinery > RNA modification > C-to-U RNA editing > PPR-type RNA editing factor activities > RNA editing factor (MEF35)
Schrenkiella parvula, MapMan bin assignment (PLAZA 5.0)

Identifier: 16.11.3.3.4.25
Parent bin: RNA processing > organelle machinery > RNA modification > C-to-U RNA editing > PPR-type RNA editing factor activities

Genes assigned to this bin (1):
- Sp7g11860
